A KEGG organism pathway
Organism: Pantoea alfalfae (Prokaryotes > Bacteria > Enterobacteria > Pantoea)
Genes are placed on KEGG's reference pathway by orthology. The organism may not use every step.

[Reactions]
* L-Selenocysteine => L-Alanine + Hydrogen selenide. L-Selenocysteine + Reduced acceptor <=> Hydrogen selenide + L-Alanine + Acceptor (R03599, EC 4.4.1.16). Catalysed by cysteine desulfurase / selenocysteine lyase: sufS (K6R05_10510).
* L-Seryl-tRNA(Sec) + Selenophosphoric acid => L-Selenocysteinyl-tRNA(Sec). L-Seryl-tRNA(Sec) + Selenophosphoric acid <=> L-Selenocysteinyl-tRNA(Sec) + Orthophosphate (R08219, EC 2.9.1.1). Catalysed by L-seryl-tRNA(Ser) seleniumtransferase: K6R05_02835.
* Selenate => Adenylyl selenate. ATP + Selenate <=> Diphosphate + Adenylyl selenate (R04929, EC 2.7.7.4). Catalysed by sulfate adenylyltransferase subunit 1: cysN (K6R05_04205); sulfate adenylyltransferase subunit 2: cysD (K6R05_04200).
* L-Selenocysteine => L-Selenocystathionine. O-Phosphorylhomoserine + L-Selenocysteine <=> L-Selenocystathionine + Orthophosphate (R04944, EC 2.5.1.48). Catalysed by cystathionine gamma-synthase: metB (K6R05_00865).
* L-Selenocystathionine => Selenohomocysteine. L-Selenocystathionine + H2O <=> Selenohomocysteine + Ammonia + Pyruvate (R04941, EC 4.4.1.13). Catalysed by cysteine-S-conjugate beta-lyase: metC (K6R05_03245); cysteine-S-conjugate beta-lyase: K6R05_08035.
* Selenohomocysteine => L-Selenomethionine. Selenohomocysteine + 5-Methyltetrahydropteroyltri-L-glutamate <=> L-Selenomethionine + Tetrahydropteroyltri-L-glutamate (R09365, EC 2.1.1.13, 2.1.1.14). Catalysed by 5-methyltetrahydrofolate--homocysteine methyltransferase: metH (K6R05_17490); 5-methyltetrahydropteroyltriglutamate--homocysteine methyltransferase: metE (K6R05_17810), K6R05_19480.
* L-Selenomethionine => Methaneselenol. L-Selenomethionine + H2O <=> Methaneselenol + Ammonia + 2-Oxobutanoate (R04770, EC 4.4.1.11). Catalysed by methionine-gamma-lyase: K6R05_15335.
* L-Selenomethionine => Selenomethionyl-tRNA(Met). ATP + L-Selenomethionine + tRNA(Met) <=> AMP + Diphosphate + Selenomethionyl-tRNA(Met) (R04773, EC 6.1.1.10). Catalysed by methionyl-tRNA synthetase: metG (K6R05_06475).
* L-Selenocysteine => L-Selenocystathionine. O-Succinyl-L-homoserine + L-Selenocysteine <=> L-Selenocystathionine + Succinate (R04946, EC 2.5.1.48). Catalysed by cystathionine gamma-synthase: metB.
* Selenite => Hydrogen selenide. Hydrogen selenide + 3 NADP+ + 3 H2O <=> Selenite + 3 NADPH + 5 H+ (R03596, EC 1.8.1.9). Catalysed by thioredoxin reductase (NADPH): trxB (K6R05_12625).
* Methylselenic acid => Methaneselenol. 2 NADPH + 2 H+ + Methylselenic acid <=> 2 NADP+ + 2 H2O + Methaneselenol (R09372, EC 1.8.1.9). Catalysed by thioredoxin reductase (NADPH): trxB.

Name of this pathway: Selenocompound metabolism - Pantoea alfalfae
KEGG pathway palf00450
Class: Metabolism > Metabolism of other amino acids
